Pathway: Insulin secretion - Bos mutus (wild yak)
KEGG pathway bom04911
Organism: Bos mutus (wild yak) (Eukaryotes > Animals > Mammals > Artiodactyla)
The steps and any description are KEGG's general ones. This genome's genes are matched to them by orthology.
Class: Organismal Systems > Endocrine system

Interactions and regulation (reference wiring, genes placed by orthology):
* ATP inhibits TRPM4 and ABCC8.
* Calcium cation activates CAMK2A group (CAMK2A, CAMK2G, CAMK2D, CAMK2B).
* GCG activates GLP1R.
* GLP1R activates 102266153 [GNAS]/102286123 [GNAS].
* 102266153 [GNAS]/102286123 [GNAS] activates ADCY1 group (ADCY1, ADCY2, ADCY3, ADCY4, ADCY5, ADCY6, ADCY7, ADCY8, ADCY9).
* ADCY1 group activates 3',5'-Cyclic AMP.
* 3',5'-Cyclic AMP activates PRKACB/PRKACA and RAPGEF4.
* PRKACB/PRKACA activates CREB1 group (CREB1, ATF2, ATF4, CREB3L2, CREB3L1, CREB3L3, CREB3, CREB3L4, CREB5, ATF6B), CACNA1C group (CACNA1C, CACNA1D, CACNA1F, CACNA1S), PDX1 and ITPR3.
* PRKACB/PRKACA inhibits ABCC8.
* PDX1 induces expression of INS.
* CREB1 group induces expression of INS.
* RAPGEF4 activates the complex of RIMS2 + PCLO and RYR2.
* RAPGEF4 inhibits ABCC8.
* The complex of RIMS2 + PCLO activates RAB3A.
* GIP activates GPR119.
* GPR119 activates 102266153 [GNAS]/102286123 [GNAS].
* ADCYAP1 activates ADCYAP1R1.
* ADCYAP1R1 activates 102266153 [GNAS]/102286123 [GNAS] and GNAQ/GNA11.
* GNAQ/GNA11 activates PLCB4 group (PLCB4, PLCB1, PLCB3, PLCB2).
* PLCB4 group activates D-myo-Inositol 1,4,5-trisphosphate and Diacylglycerol.
* D-myo-Inositol 1,4,5-trisphosphate activates ITPR3.
* Diacylglycerol activates PRKCA/PRKCB/PRKCG.
* CCK activates CCKAR.
* CCKAR activates GNAQ/GNA11.
* Acetylcholine activates CHRM3.
* CHRM3 activates GNAQ/GNA11.
* Fatty acid activates FFAR1.
* FFAR1 activates GNAQ/GNA11.

Genes:
* FXYD2 (102275041): FXYD domain containing ion transport regulator 2 [K01538]
* ATP1A3 (102270922): ATPase Na+/K+ transporting subunit alpha 3 [K01539; EC 7.2.2.13]
* ATP1A2 (102271837): ATPase Na+/K+ transporting subunit alpha 2 [K01539; EC 7.2.2.13]
* ATP1A4 (102272122): ATPase Na+/K+ transporting subunit alpha 4 [K01539; EC 7.2.2.13]
* ATP1A1 (102287260): ATPase Na+/K+ transporting subunit alpha 1 [K01539; EC 7.2.2.13]
* ATP1B1 (102270497): ATPase Na+/K+ transporting subunit beta 1 [K01540]
* ATP1B3 (102270637): ATPase Na+/K+ transporting subunit beta 3 [K01540]
* ATP1B2 (102272087): ATPase Na+/K+ transporting subunit beta 2 [K01540]
* ATP1B4 (102282617): ATPase Na+/K+ transporting family member beta 4 [K01540]
* PRKCA (102278724): protein kinase C alpha type isoform X1 [K02677; EC 2.7.11.13]
* CHRM3 (102271803): muscarinic acetylcholine receptor M3 [K04131]
* CCKAR (102280127): cholecystokinin receptor type A [K04194]
* FFAR1 (102271386): free fatty acid receptor 1 [K04325]
* PRKACB (102269124): cAMP-dependent protein kinase catalytic subunit beta isoform X1 [K04345; EC 2.7.11.11]
* PRKACA (102281757): LOW QUALITY PROTEIN: cAMP-dependent protein kinase catalytic subunit alpha [K04345; EC 2.7.11.11]
* RAPGEF4 (102264805): Rap guanine nucleotide exchange factor 4 [K04351]
* ATF4 (102267423): cyclic AMP-dependent transcription factor ATF-4 [K04374]
* ATF2 (102283891): cyclic AMP-dependent transcription factor ATF-2 isoform X1 [K04450]
* CAMK2A (102271451): calcium/calmodulin-dependent protein kinase type II subunit alpha [K04515; EC 2.7.11.17]
* CAMK2G (102279381): calcium/calmodulin-dependent protein kinase type II subunit gamma isoform X1 [K04515; EC 2.7.11.17]
* CAMK2D (102280002): calcium/calmodulin-dependent protein kinase type II subunit delta isoform X1 [K04515; EC 2.7.11.17]
* CAMK2B (102281822): calcium/calmodulin-dependent protein kinase type II subunit beta isoform X1 [K04515; EC 2.7.11.17]
* INS (102274400): insulin [K04526]
* STX1A (102287982): syntaxin 1A [K04560]
* GLP1R (102264671): glucagon-like peptide 1 receptor [K04581]
* ADCYAP1R1 (102268585): pituitary adenylate cyclase-activating polypeptide type I receptor isoform X1 [K04587]
* 102266153: guanine nucleotide-binding protein G(s) subunit alpha isoforms XLas [K04632]
* 102286123: neuroendocrine secretory protein 55 [K04632]
* GNAQ (102287414): G protein subunit alpha q [K04634]
* GNA11 (102287661): LOW QUALITY PROTEIN: guanine nucleotide-binding protein subunit alpha-11 [K04635]
* CACNA1C (102277590): voltage-dependent L-type calcium channel subunit alpha-1C isoform X1 [K04850]
* CACNA1D (102271623): voltage-dependent L-type calcium channel subunit alpha-1D isoform X5 [K04851]
* CACNA1F (102286805): voltage-dependent L-type calcium channel subunit alpha-1F isoform X1 [K04853]
* CACNA1S (102272241): voltage-dependent L-type calcium channel subunit alpha-1S [K04857]
* KCNMA1 (102270859): potassium large conductance calcium-activated channel subfamily M alpha member 1 [K04936]
* KCNMB2 (102273395): potassium large conductance calcium-activated channel subfamily M beta member 2 [K04938]
* KCNMB3 (102284773): potassium large conductance calcium-activated channel subfamily M beta member 3 [K04939]
* KCNMB4 (102288138): potassium large conductance calcium-activated channel subfamily M beta member 4 [K04941]
* KCNN1 (102282462): potassium calcium-activated channel subfamily N member 1 [K04942]
* KCNN2 (102270681): potassium calcium-activated channel subfamily N member 2 [K04943]
* KCNN3 (102264487): potassium calcium-activated channel subfamily N member 3 [K04944]
* KCNN4 (102270776): potassium calcium-activated channel subfamily N member 4 [K04945]
* ITPR3 (102271039): inositol 1,4,5-trisphosphate-gated calcium channel ITPR3 [K04960]
* RYR2 (102280999): ryanodine receptor 2 [K04962]
* TRPM4 (102275979): transient receptor potential cation channel subfamily M member 4 [K04979]
* KCNJ11 (102271347): potassium voltage-gated channel subfamily J member 11 [K05004]
* ABCC8 (102274573): ATP binding cassette subfamily C member 8 [K05032]
* CCK (102276248): cholecystokinin isoform X2 [K05226]
* GIP (102271964): gastric inhibitory polypeptide [K05258]
* GCG (102265240): glucagon [K05259]
* ADCYAP1 (102267694): pituitary adenylate cyclase-activating polypeptide [K05262]
* KCNU1 (102279494): potassium large conductance calcium-activated channel subfamily M alpha member 3 [K05274]
* PLCB4 (102264989): 1-phosphatidylinositol 4,5-bisphosphate phosphodiesterase beta-4 isoform X1 [K05858; EC 3.1.4.11]
* PLCB1 (102273347): 1-phosphatidylinositol 4,5-bisphosphate phosphodiesterase beta-1 isoform X1 [K05858; EC 3.1.4.11]
* PLCB3 (102276260): 1-phosphatidylinositol 4,5-bisphosphate phosphodiesterase beta-3 isoform X1 [K05858; EC 3.1.4.11]
* PLCB2 (102278948): LOW QUALITY PROTEIN: 1-phosphatidylinositol 4,5-bisphosphate phosphodiesterase beta-2 [K05858; EC 3.1.4.11]
* CREB1 (102281756): cyclic AMP-responsive element-binding protein 1 isoform X1 [K05870]
* SLC2A1 (102278454): solute carrier family 2 member 1 [K07299]
* SLC2A2 (102277237): solute carrier family 2 member 2 [K07593]
* PDX1 (102274393): insulin promoter factor 1 [K07594]
* RAB3A (102265551): RAB3A, member RAS oncogene family [K07882]
* ADCY1 (102267116): adenylate cyclase type 1 [K08041; EC 4.6.1.1]
* ADCY2 (102274117): adenylate cyclase type 2 [K08042; EC 4.6.1.1]
* ADCY3 (102282732): adenylate cyclase type 3 [K08043; EC 4.6.1.1]
* ADCY4 (102286168): LOW QUALITY PROTEIN: adenylate cyclase type 4 [K08044; EC 4.6.1.1]
* ADCY5 (102276460): adenylate cyclase type 5 [K08045; EC 4.6.1.1]
* ADCY6 (102265325): adenylate cyclase type 6 isoform X1 [K08046; EC 4.6.1.1]
* ADCY7 (102266966): adenylate cyclase type 7 isoform X1 [K08047; EC 4.6.1.1]
* ADCY8 (102272964): adenylate cyclase type 8 isoform X1 [K08048; EC 4.6.1.1]
* ADCY9 (102285642): adenylate cyclase type 9 isoform X1 [K08049; EC 4.6.1.1]
* GPR119 (102282515): glucose-dependent insulinotropic receptor [K08424]
* CREB5 (102275204): cyclic AMP-responsive element-binding protein 5 isoform X1 [K09047]
* CREB3L2 (102264680): cyclic AMP-responsive element-binding protein 3-like protein 2 isoform X2 [K09048]
* CREB3L1 (102268154): cyclic AMP-responsive element-binding protein 3-like protein 1 [K09048]
* CREB3L3 (102271999): cyclic AMP-responsive element-binding protein 3-like protein 3 isoform X1 [K09048]
* CREB3 (102277321): cyclic AMP-responsive element-binding protein 3 [K09048]
* CREB3L4 (102281505): cyclic AMP-responsive element-binding protein 3-like protein 4 isoform X1 [K09048]
* ATF6B (102288212): cyclic AMP-dependent transcription factor ATF-6 beta isoform X4 [K09049]
* GCK (102277785): hexokinase-4 isoform X1 [K12407; EC 2.7.1.2]
* VAMP2 (102282261): vesicle associated membrane protein 2 [K13504]
* RIMS2 (102267796): regulating synaptic membrane exocytosis protein 2 [K15297]
* RIMS2 (102287707): regulating synaptic membrane exocytosis protein 2 [K15297]
* PCLO (102268779): piccolo presynaptic cytomatrix protein [K16882]
* SNAP25 (102285760): synaptosome associated protein 25 [K18211]
* PRKCB (102274116): protein kinase C beta type isoform X1 [K19662; EC 2.7.11.13]
* PRKCG (102265831): protein kinase C gamma type [K19663; EC 2.7.11.13]
